Organism: Labilibaculum manganireducens. Proteins placed by automatic annotation (unreviewed entries).

Member: aconitate hydratase (EC 4.2.1.3); 2-methylisocitrate dehydratase (EC 4.2.1.99). Genes: BZG01_05270 (A0A2N3ID03)
  citrate = D-threo-isocitrate [RHEA:10336]
  (2S,3R)-3-hydroxybutane-1,2,3-tricarboxylate = 2-methyl-cis-aconitate + H2O [RHEA:17941]

Pathway: propanoate degradation (organic acid metabolism) in Labilibaculum manganireducens.
